Organism: Alloactinosynnema L-07, genome GCF_900070365.1 (Actinomycetota); 14 of 15 orthologous groups of one pathway present.

- NuoB, NADH:ubiquinone oxidoreductase 20 kD subunit (chain B) or related Fe-S oxidoreductase (COG0377; EC 7.1.1.2): BN1701_RS23850 (WP_054052382.1, 184 aa)
- NuoD, NADH:ubiquinone oxidoreductase 49 kD subunit (chain D) (COG0649; EC 7.1.1.2): BN1701_RS23840 (WP_054052378.1, 441 aa)
- NuoK, NADH:ubiquinone oxidoreductase subunit 11 or 4L (chain K) (COG0713; EC 7.1.1.2): BN1701_RS23805 (WP_054052366.1, 99 aa)
- NuoA, NADH:ubiquinone oxidoreductase subunit 3 (chain A) (COG0838; EC 7.1.1.2): BN1701_RS23855 (WP_054056080.1, 132 aa)
- NuoJ, NADH:ubiquinone oxidoreductase subunit 6 (chain J) (COG0839; EC 7.1.1.2): BN1701_RS23810 (WP_067521334.1, 277 aa)
- NuoC, NADH:ubiquinone oxidoreductase 27 kD subunit (chain C) (COG0852; EC 7.1.1.2): BN1701_RS23845 (WP_054052381.1, 252 aa)
- NuoH, NADH:ubiquinone oxidoreductase subunit 1 (chain H) (COG1005; EC 7.1.1.2): BN1701_RS23820 (WP_054052370.1, 431 aa)
- NuoN, NADH:ubiquinone oxidoreductase subunit 2 (chain N) (COG1007; EC 7.1.1.2): BN1701_RS23790 (WP_054052362.1, 526 aa)
- NuoM, NADH:ubiquinone oxidoreductase subunit 4 (chain M) (COG1008; EC 7.1.1.2): BN1701_RS23795 (WP_054052364.1, 546 aa)
- NuoL, Membrane H+-translocase/NADH:ubiquinone oxidoreductase subunit 5 (chain L)/Multisubunit Na+/H+ antiporter, MnhA subunit (COG1009; EC 7.1.1.2): BN1701_RS21605 (WP_054051640.1, 365 aa), BN1701_RS23800 (WP_172803429.1, 649 aa)
- NuoG, NADH dehydrogenase/NADH:ubiquinone oxidoreductase 75 kD subunit (chain G) (COG1034; EC 7.1.1.2): BN1701_RS23825 (WP_054052372.1, 810 aa)
- NuoI, Formate hydrogenlyase subunit 6/NADH:ubiquinone oxidoreductase 23 kD subunit (chain I) (COG1143; EC 7.1.1.2): BN1701_RS23815 (WP_054052368.1, 181 aa)
- NuoF, NADH:ubiquinone oxidoreductase, NADH-binding 51 kD subunit (chain F) (COG1894; EC 7.1.1.2): BN1701_RS23830 (WP_054052374.1, 434 aa), BN1701_RS26695 (WP_054053329.1, 423 aa)
- NuoE, NADH:ubiquinone oxidoreductase 24 kD subunit (chain E) (COG1905; EC 7.1.1.2): BN1701_RS23835 (WP_054052376.1, 255 aa)
Not found in this genome: NDUFA12 (COG3761)

Pathway or system: NADH dehydrogenase.
